Pathway: ABC transporters - Rhinichthys klamathensis goyatoka (western speckled dace)
KEGG pathway rkg02010
Organism: Rhinichthys klamathensis goyatoka (western speckled dace) (Eukaryotes > Animals > Fishes > Cypriniformes)
Projected from a reference pathway through KEGG orthologs, so not all of it need apply to this organism.
Class: Environmental Information Processing > Membrane transport

Genes:
cftr (130088066): cystic fibrosis transmembrane conductance regulator [K05031; EC 5.6.1.6]
abcc8b (130075671): ATP-binding cassette subfamily C (CFTR/MRP) member 8 [K05032]
abcc8 (130086027): ATP-binding cassette subfamily C (CFTR/MRP) member 8 [K05032]
abcc9 (130071108): ATP-binding cassette subfamily C (CFTR/MRP) member 9 [K05033]
abca7 (130069126): ATP-binding cassette, subfamily A (ABC1), member 1 [K05641]
abca1b (130072518): ATP-binding cassette, subfamily A (ABC1), member 1 [K05641]
abca1a (130082375): ATP-binding cassette, subfamily A (ABC1), member 1 [K05641]
abca2 (130078514): ATP-binding cassette, subfamily A (ABC1), member 2 [K05642]
abca3b (130095094): ATP-binding cassette, subfamily A (ABC1), member 3 [K05643]
abca4a (130084039): ATP-binding cassette, subfamily A (ABC1), member 4 [K05644]
abca4b (130089581): ATP-binding cassette, subfamily A (ABC1), member 4 [K05644]
abca12 (130072578): ATP-binding cassette, subfamily A (ABC1), member 12 [K05646]
abca5 (130080134): ATP-binding cassette, subfamily A (ABC1), member 5 [K05648]
tap1 (130078823): ATP-binding cassette, subfamily B (MDR/TAP), member 2 [K05653; EC 7.4.2.14]
tap2t (130088711): ATP-binding cassette, subfamily B (MDR/TAP), member 3 [K05654; EC 7.4.2.14]
tap2a (130102332): ATP-binding cassette, subfamily B (MDR/TAP), member 3 [K05654; EC 7.4.2.14]
abcb8 (130084121): ATP-binding cassette, subfamily B (MDR/TAP), member 8 [K05655]
abcb9 (130089848): ATP-binding cassette, subfamily B (MDR/TAP), member 9 [K05656]
abcb10 (130089682): ATP-binding cassette, subfamily B (MDR/TAP), member 10 [K05657]
abcb4 (130069258): ATP-binding cassette, sub-family B (MDR\/TAP), member 4 [K05658; EC 7.6.2.2]
abcb5 (130070139): ATP-binding cassette, subfamily B (MDR/TAP), member 5 [K05660]
abcb6b (130085738): ATP-binding cassette, subfamily B (MDR/TAP), member 6 [K05661]
abcb6a (130091003): ATP-binding cassette, subfamily B (MDR/TAP), member 6 [K05661]
abcb7 (130076771): ATP-binding cassette, subfamily B (MDR/TAP), member 7 [K05662]
abcb11b (130086615): ATP-binding cassette, subfamily B (MDR/TAP), member 11 [K05664]
abcb11a (130105443): ATP-binding cassette, subfamily B (MDR/TAP), member 11 [K05664]
130076067: ATP-binding cassette, subfamily C (CFTR/MRP), member 1 [K05665; EC 7.6.2.3]
abcc6b.2 (130076068): ATP-binding cassette, subfamily C (CFTR/MRP), member 1 [K05665; EC 7.6.2.3]
abcc6a (130101224): ATP-binding cassette, subfamily C (CFTR/MRP), member 1 [K05665; EC 7.6.2.3]
abcc3 (130075607): ATP-binding cassette, subfamily C (CFTR/MRP), member 3 [K05667]
abcc5 (130069953): ATP-binding cassette, subfamily C (CFTR/MRP), member 5 [K05668]
wu:fb13g09 (130084813): ATP-binding cassette, subfamily C (CFTR/MRP), member 5 [K05668]
abcc13 (130083923): ATP-binding cassette, subfamily C (CFTR/MRP), member 13 [K05670]
abcc12 (130069725): ATP-binding cassette, subfamily C (CFTR/MRP), member 12 [K05672]
130071106: ATP-binding cassette, subfamily C (CFTR/MRP), member 12 [K05672]
abcc4 (130101293): ATP-binding cassette, subfamily C (CFTR/MRP), member 4 [K05673]
abcc10 (130086634): ATP-binding cassette, subfamily C (CFTR/MRP), member 10 [K05674]
abcd1 (130099585): ATP-binding cassette, subfamily D (ALD), member 1 [K05675; EC 7.6.2.4]
abcd2 (130092521): ATP-binding cassette, subfamily D (ALD), member 2 [K05676; EC 7.6.2.4]
abcd3a (130084073): ATP-binding cassette, subfamily D (ALD), member 3 [K05677; EC 7.6.2.4]
abcd3b (130089585): ATP-binding cassette, subfamily D (ALD), member 3 [K05677; EC 7.6.2.4]
abcd4 (130084148): ATP-binding cassette, subfamily D (ALD), member 4 [K05678; EC 7.6.2.8]
abcg1 (130095967): ATP-binding cassette, subfamily G (WHITE), member 1 [K05679]
abcg4a (130079479): ATP-binding cassette, subfamily G (WHITE), member 4 [K05680]
abcg4b (130096744): ATP-binding cassette, subfamily G (WHITE), member 4 [K05680]
abcg2a (130069434): broad substrate specificity ATP-binding cassette transporter ABCG2 [K05681]
abcg2c (130084321): broad substrate specificity ATP-binding cassette transporter ABCG2c isoform X1 [K05681]
abcg2d (130087304): broad substrate specificity ATP-binding cassette transporter ABCG2d [K05681]
abcg2b (130091064): broad substrate specificity ATP-binding cassette transporter ABCG2b [K05681]
abcg5 (130073021): ATP-binding cassette, subfamily G (WHITE), member 5 (sterolin 1) [K05683]
abcg8 (130073020): ATP-binding cassette, subfamily G (WHITE), member 8 (sterolin 2) [K05684]
